Brassica rapa subsp. trilocularis (part 2 of 4)

GH32+GH32 (1): BRAR500_A03P005470.1_BRAR500_V3 (fragment) [CAN7005379.1]
GH33 (1): BRAR500_A03P012580.1_BRAR500_V3 [CAN7006090.1]
GH35 (39): BRAR500_A04P027010.1_BRAR500_V3 [CAN7061596.1]; BRAR500_A03P026260.1_BRAR500_V3 [CAN7008344.1]; BRAR500_A04P010460.1_BRAR500_V3 (fragment) [CAN7058286.1]; BRAR500_A03P057340.1_BRAR500_V3 [CAN7014562.1]; BRAR500_A03P064290.1_BRAR500_V3 [CAN7015951.1]; BRAR500_A03P047730.1_BRAR500_V3 [CAN7012639.1]; BRAR500_A03P013070.1_BRAR500_V3 [CAN7006139.1]; BRAR500_A07P012920.1_BRAR500_V3 [CAN7049938.1]; BRAR500_A01P017630.1_BRAR500_V3 [CAN6987573.1]; BRAR500_A06P004690.1_BRAR500_V3 [CAN7019365.1]; BRAR500_A10P007630.1_BRAR500_V3 [CAN7065751.1]; BRAR500_A07P022330.1_BRAR500_V3 [CAN7051818.1]; BRAR500_A07P027280.1_BRAR500_V3 [CAN7052624.1]; BRAR500_A01P002540.1_BRAR500_V3 [CAN6984548.1]; BRAR500_A01P043290.1_BRAR500_V3 (fragment) [CAN6991204.1]; BRAR500_A06P052640.1_BRAR500_V3 [CAN7027608.1]; BRAR500_A01P003540.1_BRAR500_V3 [CAN6984748.1]; BRAR500_A07P005270.1_BRAR500_V3 [CAN7048408.1]; BRAR500_A07P019770.1_BRAR500_V3 [CAN7051306.1]; BRAR500_A02P027440.1_BRAR500_V3 (fragment) [CAN7041449.1]; BRAR500_A02P051730.1_BRAR500_V3 [CAN7046307.1]; BRAR500_A01P045770.1_BRAR500_V3 [CAN6991565.1]; BRAR500_A06P033170.1_BRAR500_V3 [CAN7023713.1]; BRAR500_A07P026240.1_BRAR500_V3 [CAN7052520.1]; BRAR500_A10P020420.1_BRAR500_V3 [CAN7067634.1]; BRAR500_A04P007540.1_BRAR500_V3 [CAN7057702.1]; BRAR500_A07P025290.1_BRAR500_V3 [CAN7052410.1]; BRAR500_A08P006950.1_BRAR500_V3 [CAN7029891.1]; BRAR500_A07P031200.1_BRAR500_V3 [CAN7053016.1]; BRAR500_A07P027290.1_BRAR500_V3 [CAN7052625.1]; BRAR500_A05P027000.1_BRAR500_V3 [CAN6999378.1]; BRAR500_A02P013930.1_BRAR500_V3 [CAN7038747.1]; BRAR500_A05P027020.1_BRAR500_V3 [CAN6999382.1]; BRAR500_A05P037920.1_BRAR500_V3 [CAN7001562.1]; BRAR500_A07P005210.1_BRAR500_V3 [CAN7048396.1]; BRAR500_A07P004430.1_BRAR500_V3 [CAN7048240.1]; BRAR500_A05P026980.1_BRAR500_V3 [CAN6999374.1]; BRAR500_A07P012910.1_BRAR500_V3 [CAN7049936.1]; BRAR500_A05P027010.1_BRAR500_V3 [CAN6999380.1]
GH35+GH35 (1): BRAR500_A07P025020.1_BRAR500_V3 (fragment) [CAN7052356.1]
GH36 (6): BRAR500_A04P015020.1_BRAR500_V3 [CAN7059198.1]; BRAR500_A09P001370.1_BRAR500_V3 [CAN6969734.1]; BRAR500_A10P020800.1_BRAR500_V3 [CAN7067672.1]; BRAR500_A02P009450.1_BRAR500_V3 [CAN7038097.1]; BRAR500_A09P060080.1_BRAR500_V3 [CAN6978187.1]; BRAR500_A08P000370.1_BRAR500_V3 [CAN7028575.1]
GH37 (2): BRAR500_A03P055810.1_BRAR500_V3 [CAN7014256.1]; BRAR500_A01P015490.1_BRAR500_V3 [CAN6987145.1]
GH38 (5): BRAR500_A03P006530.1_BRAR500_V3 [CAN7005485.1]; BRAR500_A03P007010.1_BRAR500_V3 [CAN7005533.1]; BRAR500_A02P006290.1_BRAR500_V3 [CAN7037781.1]; BRAR500_A09P010530.1_BRAR500_V3 [CAN6970650.1]; BRAR500_A06P045360.1_BRAR500_V3 [CAN7026152.1]
GH43 (3): BRAR500_A09P052600.1_BRAR500_V3 [CAN6976692.1]; BRAR500_A06P035690.1_BRAR500_V3 (fragment) [CAN7024218.1]; BRAR500_A01P025190.1_BRAR500_V3 [CAN6989086.1]
GH47 (8): BRAR500_A03P042510.1_BRAR500_V3 [CAN7011594.1]; BRAR500_A08P027550.1_BRAR500_V3 [CAN7034011.1]; BRAR500_A08P002940.1_BRAR500_V3 [CAN7029089.1]; BRAR500_A06P002410.1_BRAR500_V3 [CAN7018909.1]; BRAR500_A09P048000.1_BRAR500_V3 [CAN6975772.1]; BRAR500_A02P035930.1_BRAR500_V3 [CAN7043147.1]; BRAR500_A05P029810.1_BRAR500_V3 [CAN6999940.1]; BRAR500_A09P045710.1_BRAR500_V3 [CAN6975314.1]
GH51 (4): BRAR500_A03P036820.1_BRAR500_V3 [CAN7010456.1]; BRAR500_A10P032300.1_BRAR500_V3 [CAN7069582.1]; BRAR500_A01P048150.1_BRAR500_V3 [CAN6992042.1]; BRAR500_A07P004220.1_BRAR500_V3 [CAN7048198.1]
GH63 (3): BRAR500_A10P006530.1_BRAR500_V3 [CAN7065531.1]; BRAR500_A07P033790.1_BRAR500_V3 [CAN7053275.1]; BRAR500_A07P013140.1_BRAR500_V3 [CAN7049982.1]
GH77 (1): BRAR500_A09P009270.1_BRAR500_V3 [CAN6970524.1]
GH79 (3): BRAR500_A03P046790.1_BRAR500_V3 [CAN7012450.1]; BRAR500_A08P011600.1_BRAR500_V3 [CAN7030821.1]; BRAR500_A10P029820.1_BRAR500_V3 [CAN7069086.1]
GH81 (3): BRAR500_A02P006850.1_BRAR500_V3 [CAN7037837.1]; BRAR500_A06P014760.1_BRAR500_V3 [CAN7021379.1]; BRAR500_A10P024200.1_BRAR500_V3 [CAN7068012.1]
GH85 (2): BRAR500_A03P002340.1_BRAR500_V3 [CAN7004789.1]; BRAR500_A01P047960.1_BRAR500_V3 [CAN6992004.1]
GH89 (1): BRAR500_A02P005640.1_BRAR500_V3 [CAN7037716.1]
GH95 (1): BRAR500_A01P004150.1_BRAR500_V3 [CAN6984870.1]
GH100 (12): BRAR500_A03P067500.1_BRAR500_V3 [CAN7016593.1]; BRAR500_A03P028540.1_BRAR500_V3 [CAN7008800.1]; BRAR500_A08P009640.1_BRAR500_V3 [CAN7030429.1]; BRAR500_A05P043820.1_BRAR500_V3 [CAN7002739.1]; BRAR500_A01P003650.1_BRAR500_V3 [CAN6984770.1]; BRAR500_A07P039510.1_BRAR500_V3 [CAN7054100.1]; BRAR500_A10P019540.1_BRAR500_V3 [CAN7067546.1]; BRAR500_A01P051280.1_BRAR500_V3 [CAN6992668.1]; BRAR500_A05P025330.1_BRAR500_V3 [CAN6999044.1]; BRAR500_A08P018510.1_BRAR500_V3 [CAN7032203.1]; BRAR500_A02P010640.1_BRAR500_V3 (fragment) [CAN7038216.1]; BRAR500_A09P051760.1_BRAR500_V3 [CAN6976524.1]
GH116 (6): BRAR500_A01P036820.1_BRAR500_V3 [CAN6990557.1]; BRAR500_A03P027560.1_BRAR500_V3 [CAN7008604.1]; BRAR500_A02P034370.1_BRAR500_V3 [CAN7042835.1]; BRAR500_A03P070050.1_BRAR500_V3 (fragment) [CAN7017103.1]; BRAR500_A07P009320.1_BRAR500_V3 [CAN7049218.1]; BRAR500_A09P041520.1_BRAR500_V3 [CAN6974476.1]
GH123 (1): BRAR500_A08P006900.1_BRAR500_V3 [CAN7029881.1]
GH146 (2): BRAR500_A03P005960.1_BRAR500_V3 [CAN7005428.1]; BRAR500_A02P005180.1_BRAR500_V3 [CAN7037670.1]
GH152 (36): BRAR500_A03P000660.1_BRAR500_V3 [CAN7004453.1]; BRAR500_A04P035040.1_BRAR500_V3 [CAN7063202.1]; BRAR500_A04P023820.1_BRAR500_V3 [CAN7060958.1]; BRAR500_A03P051930.1_BRAR500_V3 [CAN7013479.1]; BRAR500_A02P049300.1_BRAR500_V3 (fragment) [CAN7045821.1]; BRAR500_A07P003120.1_BRAR500_V3 [CAN7047978.1]; BRAR500_A01P002780.1_BRAR500_V3 [CAN6984596.1]; BRAR500_A06P015830.1_BRAR500_V3 [CAN7021526.1]; BRAR500_A07P028830.1_BRAR500_V3 [CAN7052779.1]; BRAR500_A01P015670.1_BRAR500_V3 [CAN6987181.1]; BRAR500_A08P026820.1_BRAR500_V3 [CAN7033865.1]; BRAR500_A08P015340.1_BRAR500_V3 [CAN7031569.1]; BRAR500_A07P042410.1_BRAR500_V3 [CAN7054680.1]; BRAR500_A01P000110.1_BRAR500_V3 [CAN6984062.1]; BRAR500_A01P014450.1_BRAR500_V3 [CAN6986937.1]; BRAR500_A07P040710.1_BRAR500_V3 [CAN7054340.1]; BRAR500_A08P032570.1_BRAR500_V3 [CAN7035024.1]; BRAR500_A07P043970.1_BRAR500_V3 [CAN7054992.1]; BRAR500_A02P027670.1_BRAR500_V3 [CAN7041495.1]; BRAR500_A01P010080.1_BRAR500_V3 [CAN6986056.1]; BRAR500_A06P038510.1_BRAR500_V3 [CAN7024784.1]; BRAR500_A02P033340.1_BRAR500_V3 [CAN7042629.1]; BRAR500_A07P003110.1_BRAR500_V3 (fragment) [CAN7047976.1]; BRAR500_A10P024440.1_BRAR500_V3 (fragment) [CAN7068036.1]; BRAR500_A02P028960.1_BRAR500_V3 [CAN7041753.1]; BRAR500_A07P030140.1_BRAR500_V3 [CAN7052910.1]; BRAR500_A02P025730.1_BRAR500_V3 [CAN7041107.1]; BRAR500_A09P069050.1_BRAR500_V3 [CAN6979981.1]; BRAR500_A06P015810.1_BRAR500_V3 [CAN7021524.1]; BRAR500_A04P014390.1_BRAR500_V3 [CAN7059072.1]; BRAR500_A02P026430.1_BRAR500_V3 [CAN7041247.1]; BRAR500_A10P034610.1_BRAR500_V3 [CAN7070044.1]; BRAR500_A07P020410.1_BRAR500_V3 (fragment) [CAN7051434.1]; BRAR500_A03P055950.1_BRAR500_V3 [CAN7014284.1]; BRAR500_A08P015370.1_BRAR500_V3 [CAN7031575.1]; BRAR500_A08P024180.1_BRAR500_V3 [CAN7033337.1]
GH152+GH152 (2): BRAR500_A06P014690.1_BRAR500_V3 [CAN7021365.1]; BRAR500_A07P041830.1_BRAR500_V3 (fragment) [CAN7054564.1]
GH188 (1): BRAR500_A03P051220.1_BRAR500_V3 [CAN7013337.1]
GHnc (1): BRAR500_A03P031790.1_BRAR500_V3 [CAN7009450.1]
GHnc+CBM43 (1): BRAR500_A02P052960.1_BRAR500_V3 (fragment) [CAN7046553.1]
GHnc+GHnc (1): BRAR500_A06P012830.1_BRAR500_V3 [CAN7020993.1]
GT1 (156): BRAR500_A04P019520.1_BRAR500_V3 [CAN7060098.1]; BRAR500_A04P026140.1_BRAR500_V3 [CAN7061422.1]; BRAR500_A03P049890.1_BRAR500_V3 (fragment) [CAN7013071.1]; BRAR500_A03P024320.1_BRAR500_V3 [CAN7007956.1]; BRAR500_A04P029690.1_BRAR500_V3 [CAN7062132.1]; BRAR500_A03P042890.1_BRAR500_V3 [CAN7011670.1]; BRAR500_A03P067060.1_BRAR500_V3 [CAN7016505.1]; BRAR500_A03P049870.1_BRAR500_V3 [CAN7013067.1]; BRAR500_A03P051870.1_BRAR500_V3 [CAN7013467.1]; BRAR500_A03P014640.1_BRAR500_V3 [CAN7006296.1]; BRAR500_A03P014660.1_BRAR500_V3 (fragment) [CAN7006298.1]; BRAR500_A03P042910.1_BRAR500_V3 [CAN7011674.1]; BRAR500_A03P017720.1_BRAR500_V3 [CAN7006622.1]; BRAR500_A03P006980.1_BRAR500_V3 [CAN7005530.1]; BRAR500_A03P016660.1_BRAR500_V3 [CAN7006498.1]; BRAR500_A03P024340.1_BRAR500_V3 [CAN7007960.1]; BRAR500_A03P020080.1_BRAR500_V3 (fragment) [CAN7007094.1]; BRAR500_A03P031820.1_BRAR500_V3 [CAN7009456.1]; BRAR500_A04P029700.1_BRAR500_V3 (fragment) [CAN7062134.1]; BRAR500_A03P014700.1_BRAR500_V3 [CAN7006302.1]; BRAR500_A03P042900.1_BRAR500_V3 [CAN7011672.1]; BRAR500_A04P023190.1_BRAR500_V3 [CAN7060832.1]; BRAR500_A03P048660.1_BRAR500_V3 [CAN7012825.1]; BRAR500_A03P048650.1_BRAR500_V3 [CAN7012823.1]; BRAR500_A03P026880.1_BRAR500_V3 [CAN7008468.1]; BRAR500_A04P029710.1_BRAR500_V3 (fragment) [CAN7062136.1]; BRAR500_A03P020070.1_BRAR500_V3 (fragment) [CAN7007092.1]; BRAR500_A03P048280.1_BRAR500_V3 [CAN7012749.1]; BRAR500_A03P011600.1_BRAR500_V3 [CAN7005992.1]; BRAR500_A03P025960.1_BRAR500_V3 [CAN7008284.1]; BRAR500_A03P049900.1_BRAR500_V3 (fragment) [CAN7013073.1]; BRAR500_A04P026170.1_BRAR500_V3 [CAN7061428.1]; BRAR500_A03P020090.1_BRAR500_V3 [CAN7007096.1]; BRAR500_A03P014650.1_BRAR500_V3 [CAN7006297.1]; BRAR500_A03P035200.1_BRAR500_V3 [CAN7010132.1]; BRAR500_A08P003230.1_BRAR500_V3 [CAN7029147.1]; BRAR500_A01P022250.1_BRAR500_V3 [CAN6988498.1]; BRAR500_A08P011990.1_BRAR500_V3 [CAN7030899.1]; BRAR500_A05P009250.1_BRAR500_V3 (fragment) [CAN6995828.1]; BRAR500_A10P031580.1_BRAR500_V3 (fragment) [CAN7069438.1]; BRAR500_A01P038820.1_BRAR500_V3 [CAN6990757.1]; BRAR500_A09P009480.1_BRAR500_V3 [CAN6970545.1]; BRAR500_A06P036020.1_BRAR500_V3 [CAN7024284.1]; BRAR500_A01P038510.1_BRAR500_V3 [CAN6990726.1]; BRAR500_A06P002610.1_BRAR500_V3 [CAN7018949.1]; BRAR500_A05P029120.1_BRAR500_V3 [CAN6999802.1]; BRAR500_A08P036780.1_BRAR500_V3 [CAN7035866.1]; BRAR500_A10P031590.1_BRAR500_V3 [CAN7069440.1]; BRAR500_A08P019150.1_BRAR500_V3 [CAN7032331.1]; BRAR500_A01P038850.1_BRAR500_V3 [CAN6990760.1]; BRAR500_A09P000770.1_BRAR500_V3 [CAN6969674.1]; BRAR500_A01P002200.1_BRAR500_V3 [CAN6984480.1]; BRAR500_A02P049270.1_BRAR500_V3 [CAN7045815.1]; BRAR500_A10P000590.1_BRAR500_V3 [CAN7064343.1]; BRAR500_A01P004320.1_BRAR500_V3 [CAN6984904.1]; BRAR500_A05P015480.1_BRAR500_V3 [CAN6997074.1]; BRAR500_A08P019140.1_BRAR500_V3 [CAN7032329.1]; BRAR500_A08P013460.1_BRAR500_V3 [CAN7031193.1]; BRAR500_A05P015110.1_BRAR500_V3 [CAN6997000.1]; BRAR500_A09P065430.1_BRAR500_V3 [CAN6979257.1]; BRAR500_A10P004410.1_BRAR500_V3 [CAN7065107.1]; BRAR500_A07P030780.1_BRAR500_V3 [CAN7052974.1]; BRAR500_A05P029170.1_BRAR500_V3 [CAN6999812.1]; BRAR500_A09P050420.1_BRAR500_V3 [CAN6976256.1]; BRAR500_A05P029180.1_BRAR500_V3 (fragment) [CAN6999814.1]; BRAR500_A05P047220.1_BRAR500_V3 (fragment) [CAN7003419.1]; BRAR500_A05P009070.1_BRAR500_V3 [CAN6995792.1]; BRAR500_A10P017940.1_BRAR500_V3 (fragment) [CAN7067386.1]; BRAR500_A05P009240.1_BRAR500_V3 (fragment) [CAN6995826.1]; BRAR500_A08P019130.1_BRAR500_V3 [CAN7032327.1]; BRAR500_A01P022340.1_BRAR500_V3 [CAN6988516.1]; BRAR500_A03P024330.1_BRAR500_V3 [CAN7007958.1]; BRAR500_A10P006100.1_BRAR500_V3 [CAN7065445.1]; BRAR500_A09P076270.1_BRAR500_V3 [CAN6981425.1]; BRAR500_A01P027140.1_BRAR500_V3 (fragment) [CAN6989475.1]; BRAR500_A05P035150.1_BRAR500_V3 [CAN7001008.1]; BRAR500_A05P009080.1_BRAR500_V3 [CAN6995794.1]; BRAR500_A06P002600.1_BRAR500_V3 [CAN7018947.1]; BRAR500_A01P004300.1_BRAR500_V3 [CAN6984900.1]; BRAR500_A03P002480.1_BRAR500_V3 [CAN7004817.1]; BRAR500_A02P028090.1_BRAR500_V3 [CAN7041579.1]; BRAR500_A05P028600.1_BRAR500_V3 [CAN6999698.1]; BRAR500_A06P021830.1_BRAR500_V3 [CAN7022126.1]; BRAR500_A10P031600.1_BRAR500_V3 [CAN7069442.1]; BRAR500_A05P015090.1_BRAR500_V3 [CAN6996996.1]; BRAR500_A03P047630.1_BRAR500_V3 [CAN7012619.1]; BRAR500_A01P022350.1_BRAR500_V3 [CAN6988518.1]; BRAR500_A05P009270.1_BRAR500_V3 (fragment) [CAN6995832.1]; BRAR500_A10P012360.1_BRAR500_V3 [CAN7066697.1]; BRAR500_A01P027150.1_BRAR500_V3 [CAN6989477.1]; BRAR500_A08P013470.1_BRAR500_V3 (fragment) [CAN7031195.1]; BRAR500_A05P009280.1_BRAR500_V3 (fragment) [CAN6995834.1]; BRAR500_A01P022570.1_BRAR500_V3 [CAN6988562.1]; BRAR500_A09P052040.1_BRAR500_V3 (fragment) [CAN6976580.1]; BRAR500_A05P029360.1_BRAR500_V3 [CAN6999850.1]; BRAR500_A09P052030.1_BRAR500_V3 [CAN6976578.1]; BRAR500_A09P010250.1_BRAR500_V3 [CAN6970622.1]; BRAR500_A05P015490.1_BRAR500_V3 [CAN6997076.1]; BRAR500_A02P030870.1_BRAR500_V3 [CAN7042135.1]; BRAR500_A08P031600.1_BRAR500_V3 [CAN7034832.1]; BRAR500_A05P040350.1_BRAR500_V3 [CAN7002047.1]; BRAR500_A07P004290.1_BRAR500_V3 (fragment) [CAN7048212.1]; BRAR500_A01P034400.1_BRAR500_V3 [CAN6990315.1]; BRAR500_A02P030940.1_BRAR500_V3 [CAN7042149.1]; BRAR500_A10P004610.1_BRAR500_V3 [CAN7065147.1]; BRAR500_A01P004310.1_BRAR500_V3 [CAN6984902.1]; BRAR500_A01P024450.1_BRAR500_V3 [CAN6988938.1]; BRAR500_A07P015460.1_BRAR500_V3 [CAN7050446.1]; BRAR500_A09P030180.1_BRAR500_V3 [CAN6972615.1]; BRAR500_A10P006110.1_BRAR500_V3 [CAN7065447.1]; BRAR500_A06P021790.1_BRAR500_V3 (fragment) [CAN7022122.1]; BRAR500_A07P005580.1_BRAR500_V3 [CAN7048470.1]; BRAR500_A01P010060.1_BRAR500_V3 [CAN6986052.1]; BRAR500_A02P042450.1_BRAR500_V3 (fragment) [CAN7044451.1]; BRAR500_A01P038990.1_BRAR500_V3 [CAN6990774.1]; BRAR500_A09P013090.1_BRAR500_V3 (fragment) [CAN6970906.1]; BRAR500_A05P013600.1_BRAR500_V3 [CAN6996698.1]; BRAR500_A07P015480.1_BRAR500_V3 [CAN7050450.1]; BRAR500_A09P066550.1_BRAR500_V3 [CAN6979481.1]; BRAR500_A04P027830.1_BRAR500_V3 (fragment) [CAN7061760.1]; BRAR500_A06P021800.1_BRAR500_V3 [CAN7022123.1]; BRAR500_A10P031610.1_BRAR500_V3 [CAN7069444.1]; BRAR500_A09P055730.1_BRAR500_V3 (fragment) [CAN6977317.1]; BRAR500_A05P029100.1_BRAR500_V3 [CAN6999798.1]; BRAR500_A08P039150.1_BRAR500_V3 [CAN7036340.1]; BRAR500_A02P015680.1_BRAR500_V3 (fragment) [CAN7039097.1]; BRAR500_A09P055740.1_BRAR500_V3 [CAN6977319.1]; BRAR500_A03P049740.1_BRAR500_V3 [CAN7013041.1]; BRAR500_A08P003960.1_BRAR500_V3 [CAN7029293.1]; BRAR500_A05P043450.1_BRAR500_V3 [CAN7002665.1]; BRAR500_A07P023420.1_BRAR500_V3 [CAN7052036.1]; BRAR500_A10P026430.1_BRAR500_V3 [CAN7068408.1]; BRAR500_A07P002290.1_BRAR500_V3 [CAN7047812.1]; BRAR500_A05P009260.1_BRAR500_V3 (fragment) [CAN6995830.1]; BRAR500_A06P011140.1_BRAR500_V3 [CAN7020655.1]; BRAR500_A05P029130.1_BRAR500_V3 (fragment) [CAN6999804.1]; BRAR500_A07P018160.1_BRAR500_V3 [CAN7050986.1]; BRAR500_A05P047240.1_BRAR500_V3 [CAN7003423.1]; BRAR500_A01P022320.1_BRAR500_V3 [CAN6988512.1]; BRAR500_A09P058300.1_BRAR500_V3 [CAN6977831.1]; BRAR500_A05P026300.1_BRAR500_V3 [CAN6999238.1]; BRAR500_A05P027710.1_BRAR500_V3 (fragment) [CAN6999520.1]; BRAR500_A02P007410.1_BRAR500_V3 [CAN7037893.1]; BRAR500_A05P009230.1_BRAR500_V3 (fragment) [CAN6995824.1]; BRAR500_A02P015690.1_BRAR500_V3 [CAN7039099.1]; BRAR500_A10P008510.1_BRAR500_V3 [CAN7065927.1]; BRAR500_A01P020890.1_BRAR500_V3 [CAN6988226.1]; BRAR500_A04P007090.1_BRAR500_V3 [CAN7057612.1]; BRAR500_A06P003900.1_BRAR500_V3 [CAN7019207.1]; BRAR500_A10P025010.1_BRAR500_V3 [CAN7068124.1]
GT1 (156): BRAR500_A07P015470.1_BRAR500_V3 [CAN7050448.1]; BRAR500_A09P066560.1_BRAR500_V3 [CAN6979483.1]; BRAR500_A08P031140.1_BRAR500_V3 [CAN7034740.1]; BRAR500_A02P011870.1_BRAR500_V3 [CAN7038339.1]; BRAR500_A09P068750.1_BRAR500_V3 [CAN6979921.1]; BRAR500_A01P024510.1_BRAR500_V3 (fragment) [CAN6988950.1]
GT1+GT1 (1): BRAR500_A05P004110.1_BRAR500_V3 [CAN6994800.1]
GT2 (64): BRAR500_A03P035390.1_BRAR500_V3 [CAN7010170.1]; BRAR500_A03P002230.1_BRAR500_V3 [CAN7004767.1]; BRAR500_A03P055770.1_BRAR500_V3 [CAN7014248.1]; BRAR500_A03P001420.1_BRAR500_V3 [CAN7004605.1]; BRAR500_A03P008330.1_BRAR500_V3 [CAN7005665.1]; BRAR500_A05P006920.1_BRAR500_V3 [CAN6995362.1]; BRAR500_A03P010750.1_BRAR500_V3 [CAN7005907.1]; BRAR500_A04P027140.1_BRAR500_V3 [CAN7061622.1]; BRAR500_A03P062130.1_BRAR500_V3 [CAN7015519.1]; BRAR500_A03P027960.1_BRAR500_V3 [CAN7008684.1]; BRAR500_A03P019460.1_BRAR500_V3 [CAN7006970.1]; BRAR500_A03P061610.1_BRAR500_V3 [CAN7015415.1]; BRAR500_A04P028790.1_BRAR500_V3 [CAN7061952.1]; BRAR500_A04P026780.1_BRAR500_V3 (fragment) [CAN7061550.1]; BRAR500_A03P052280.1_BRAR500_V3 [CAN7013549.1]; BRAR500_A03P004430.1_BRAR500_V3 [CAN7005207.1]; BRAR500_A03P007680.1_BRAR500_V3 [CAN7005600.1]; BRAR500_A09P050880.1_BRAR500_V3 [CAN6976348.1]; BRAR500_A10P023950.1_BRAR500_V3 [CAN7067987.1]; BRAR500_A01P032970.1_BRAR500_V3 (fragment) [CAN6990172.1]; BRAR500_A02P010840.1_BRAR500_V3 [CAN7038236.1]; BRAR500_A01P000050.1_BRAR500_V3 [CAN6984050.1]; BRAR500_A01P000410.1_BRAR500_V3 [CAN6984122.1]; BRAR500_A06P051030.1_BRAR500_V3 [CAN7027286.1]; BRAR500_A08P008240.1_BRAR500_V3 [CAN7030149.1]; BRAR500_A10P023370.1_BRAR500_V3 [CAN7067929.1]; BRAR500_A05P017170.1_BRAR500_V3 [CAN6997412.1]; BRAR500_A05P012320.1_BRAR500_V3 [CAN6996442.1]; BRAR500_A01P006690.1_BRAR500_V3 [CAN6985378.1]; BRAR500_A01P015420.1_BRAR500_V3 (fragment) [CAN6987131.1]; BRAR500_A07P014640.1_BRAR500_V3 [CAN7050282.1]; BRAR500_A09P051520.1_BRAR500_V3 (fragment) [CAN6976476.1]; BRAR500_A03P050820.1_BRAR500_V3 [CAN7013257.1]; BRAR500_A08P000270.1_BRAR500_V3 [CAN7028555.1]; BRAR500_A01P015430.1_BRAR500_V3 [CAN6987133.1]; BRAR500_A09P065740.1_BRAR500_V3 [CAN6979319.1]; BRAR500_A08P026390.1_BRAR500_V3 (fragment) [CAN7033777.1]; BRAR500_A05P040700.1_BRAR500_V3 (fragment) [CAN7002117.1]; BRAR500_A01P032940.1_BRAR500_V3 (fragment) [CAN6990170.1]; BRAR500_A02P001890.1_BRAR500_V3 [CAN7037341.1]; BRAR500_A10P001480.1_BRAR500_V3 [CAN7064521.1]; BRAR500_A06P000880.1_BRAR500_V3 (fragment) [CAN7018603.1]; BRAR500_A02P052190.1_BRAR500_V3 [CAN7046399.1]; BRAR500_A09P009190.1_BRAR500_V3 [CAN6970516.1]; BRAR500_A06P017080.1_BRAR500_V3 [CAN7021651.1]; BRAR500_A10P019410.1_BRAR500_V3 [CAN7067533.1]; BRAR500_A01P052080.1_BRAR500_V3 [CAN6992828.1]; BRAR500_A10P033480.1_BRAR500_V3 [CAN7069818.1]; BRAR500_A04P009830.1_BRAR500_V3 [CAN7058160.1]; BRAR500_A02P007630.1_BRAR500_V3 (fragment) [CAN7037915.1]; BRAR500_A05P027200.1_BRAR500_V3 [CAN6999418.1]; BRAR500_A06P034150.1_BRAR500_V3 [CAN7023909.1]; BRAR500_A02P007350.1_BRAR500_V3 [CAN7037887.1]; BRAR500_A01P032950.1_BRAR500_V3 (fragment) [CAN6990169.1]; BRAR500_A07P016510.1_BRAR500_V3 [CAN7050656.1]; BRAR500_A08P026380.1_BRAR500_V3 (fragment) [CAN7033779.1]; BRAR500_A05P017180.1_BRAR500_V3 [CAN6997414.1]; BRAR500_A09P032200.1_BRAR500_V3 (fragment) [CAN6972817.1]; BRAR500_A06P052840.1_BRAR500_V3 [CAN7027648.1]; BRAR500_A09P003590.1_BRAR500_V3 [CAN6969956.1]; BRAR500_A05P046640.1_BRAR500_V3 [CAN7003303.1]; BRAR500_A09P058580.1_BRAR500_V3 [CAN6977887.1]; BRAR500_A01P006000.1_BRAR500_V3 [CAN6985240.1]; BRAR500_A06P044130.1_BRAR500_V3 [CAN7025906.1]
GT2+GT2 (1): BRAR500_A04P026770.1_BRAR500_V3 (fragment) [CAN7061548.1]
GT4 (31): BRAR500_A03P005040.1_BRAR500_V3 [CAN7005329.1]; BRAR500_A03P052770.1_BRAR500_V3 [CAN7013648.1]; BRAR500_A05P006280.1_BRAR500_V3 [CAN6995234.1]; BRAR500_A03P010150.1_BRAR500_V3 [CAN7005847.1]; BRAR500_A03P000470.1_BRAR500_V3 [CAN7004415.1]; BRAR500_A01P011330.1_BRAR500_V3 [CAN6986313.1]; BRAR500_A07P031150.1_BRAR500_V3 (fragment) [CAN7053011.1]; BRAR500_A02P028420.1_BRAR500_V3 (fragment) [CAN7041645.1]; BRAR500_A06P039240.1_BRAR500_V3 [CAN7024928.1]; BRAR500_A05P016050.1_BRAR500_V3 [CAN6997188.1]; BRAR500_A06P041840.1_BRAR500_V3 [CAN7025448.1]; BRAR500_A09P000460.1_BRAR500_V3 [CAN6969643.1]; BRAR500_A02P000660.1_BRAR500_V3 (fragment) [CAN7037218.1]; BRAR500_A07P044820.1_BRAR500_V3 [CAN7055162.1]; BRAR500_A07P040550.1_BRAR500_V3 [CAN7054308.1]; BRAR500_A05P019210.1_BRAR500_V3 [CAN6997820.1]; BRAR500_A02P028430.1_BRAR500_V3 (fragment) [CAN7041647.1]; BRAR500_A02P012140.1_BRAR500_V3 [CAN7038389.1]; BRAR500_A06P016230.1_BRAR500_V3 [CAN7021566.1]; BRAR500_A10P020350.1_BRAR500_V3 [CAN7067627.1]; BRAR500_A10P034850.1_BRAR500_V3 (fragment) [CAN7070092.1]; BRAR500_A02P034300.1_BRAR500_V3 [CAN7042821.1]; BRAR500_A02P009470.1_BRAR500_V3 [CAN7038099.1]; BRAR500_A01P048230.1_BRAR500_V3 [CAN6992058.1]; BRAR500_A05P040070.1_BRAR500_V3 [CAN7001991.1]; BRAR500_A10P020770.1_BRAR500_V3 [CAN7067669.1]; BRAR500_A05P035740.1_BRAR500_V3 [CAN7001126.1]; BRAR500_A09P001630.1_BRAR500_V3 [CAN6969760.1]; BRAR500_A07P031010.1_BRAR500_V3 [CAN7052997.1]; BRAR500_A10P034360.1_BRAR500_V3 [CAN7069994.1]; BRAR500_A10P003420.1_BRAR500_V3 [CAN7064909.1]
GT5 (6): BRAR500_A05P026320.1_BRAR500_V3 [CAN6999242.1]; BRAR500_A01P052930.1_BRAR500_V3 (fragment) [CAN6992998.1]; BRAR500_A05P047380.1_BRAR500_V3 [CAN7003451.1]; BRAR500_A06P038160.1_BRAR500_V3 [CAN7024712.1]; BRAR500_A06P035270.1_BRAR500_V3 (fragment) [CAN7024134.1]; BRAR500_A08P015330.1_BRAR500_V3 [CAN7031567.1]
GT8 (81): BRAR500_A04P031230.1_BRAR500_V3 [CAN7062440.1]; BRAR500_A03P014320.1_BRAR500_V3 (fragment) [CAN7006264.1]; BRAR500_A04P028840.1_BRAR500_V3 [CAN7061962.1]; BRAR500_A03P021340.1_BRAR500_V3 [CAN7007360.1]; BRAR500_A03P032890.1_BRAR500_V3 [CAN7009670.1]; BRAR500_A04P001350.1_BRAR500_V3 [CAN7056464.1]; BRAR500_A04P025090.1_BRAR500_V3 [CAN7061212.1]; BRAR500_A03P032700.1_BRAR500_V3 [CAN7009630.1]; BRAR500_A05P001430.1_BRAR500_V3 [CAN6994264.1]; BRAR500_A03P008880.1_BRAR500_V3 [CAN7005720.1]; BRAR500_A03P034770.1_BRAR500_V3 [CAN7010046.1]; BRAR500_A03P007280.1_BRAR500_V3 [CAN7005560.1]; BRAR500_A03P032910.1_BRAR500_V3 [CAN7009674.1]; BRAR500_A06P018170.1_BRAR500_V3 [CAN7021760.1]; BRAR500_A03P044730.1_BRAR500_V3 [CAN7012038.1]; BRAR500_A02P031300.1_BRAR500_V3 [CAN7042221.1]; BRAR500_A06P008880.1_BRAR500_V3 (fragment) [CAN7020203.1]; BRAR500_A02P027300.1_BRAR500_V3 [CAN7041421.1]; BRAR500_A06P048300.1_BRAR500_V3 [CAN7026740.1]; BRAR500_A05P009900.1_BRAR500_V3 [CAN6995958.1]; BRAR500_A01P041480.1_BRAR500_V3 [CAN6991023.1]; BRAR500_A09P075190.1_BRAR500_V3 [CAN6981209.1]; BRAR500_A09P060940.1_BRAR500_V3 [CAN6978359.1]; BRAR500_A09P078300.1_BRAR500_V3 [CAN6981831.1]; BRAR500_A05P039660.1_BRAR500_V3 (fragment) [CAN7001909.1]; BRAR500_A09P077450.1_BRAR500_V3 [CAN6981661.1]; BRAR500_A06P015030.1_BRAR500_V3 [CAN7021433.1]; BRAR500_A06P044110.1_BRAR500_V3 [CAN7025902.1]; BRAR500_A06P015780.1_BRAR500_V3 [CAN7021521.1]; BRAR500_A01P021030.1_BRAR500_V3 [CAN6988254.1]; BRAR500_A02P015160.1_BRAR500_V3 [CAN7038993.1]; BRAR500_A09P026490.1_BRAR500_V3 (fragment) [CAN6972246.1]; BRAR500_A09P064130.1_BRAR500_V3 [CAN6978997.1]; BRAR500_A09P050330.1_BRAR500_V3 [CAN6976238.1]; BRAR500_A09P018500.1_BRAR500_V3 [CAN6971447.1]; BRAR500_A01P045010.1_BRAR500_V3 (fragment) [CAN6991413.1]; BRAR500_A09P069430.1_BRAR500_V3 (fragment) [CAN6980057.1]; BRAR500_A10P012780.1_BRAR500_V3 (fragment) [CAN7066781.1]; BRAR500_A07P026840.1_BRAR500_V3 [CAN7052580.1]; BRAR500_A02P006590.1_BRAR500_V3 [CAN7037811.1]; BRAR500_A05P033070.1_BRAR500_V3 (fragment) [CAN7000592.1]; BRAR500_A10P005680.1_BRAR500_V3 [CAN7065361.1]; BRAR500_A06P052780.1_BRAR500_V3 [CAN7027636.1]; BRAR500_A09P024060.1_BRAR500_V3 (fragment) [CAN6972003.1]; BRAR500_A09P018510.1_BRAR500_V3 (fragment) [CAN6971448.1]; BRAR500_A01P004880.1_BRAR500_V3 [CAN6985016.1]; BRAR500_A08P007300.1_BRAR500_V3 [CAN7029961.1]; BRAR500_A07P007690.1_BRAR500_V3 [CAN7048892.1]; BRAR500_A02P008280.1_BRAR500_V3 [CAN7037980.1]; BRAR500_A09P055400.1_BRAR500_V3 [CAN6977251.1]; BRAR500_A09P075300.1_BRAR500_V3 (fragment) [CAN6981231.1]; BRAR500_A04P037130.1_BRAR500_V3 [CAN7063620.1]; BRAR500_A08P023460.1_BRAR500_V3 [CAN7033193.1]; BRAR500_A10P024550.1_BRAR500_V3 [CAN7068047.1]; BRAR500_A07P014620.1_BRAR500_V3 [CAN7050278.1]; BRAR500_A08P019720.1_BRAR500_V3 [CAN7032445.1]; BRAR500_A03P031170.1_BRAR500_V3 [CAN7009326.1]; BRAR500_A05P007570.1_BRAR500_V3 [CAN6995492.1]; BRAR500_A05P000760.1_BRAR500_V3 [CAN6994130.1]; BRAR500_A09P076530.1_BRAR500_V3 [CAN6981477.1]; BRAR500_A09P003620.1_BRAR500_V3 [CAN6969959.1]; BRAR500_A01P051530.1_BRAR500_V3 [CAN6992718.1]; BRAR500_A08P031530.1_BRAR500_V3 [CAN7034818.1]; BRAR500_A01P050450.1_BRAR500_V3 [CAN6992502.1]; BRAR500_A09P020330.1_BRAR500_V3 [CAN6971630.1]; BRAR500_A09P065820.1_BRAR500_V3 [CAN6979335.1]; BRAR500_A07P038070.1_BRAR500_V3 [CAN7053812.1]; BRAR500_A10P013000.1_BRAR500_V3 [CAN7066825.1]; BRAR500_A07P025060.1_BRAR500_V3 [CAN7052364.1]; BRAR500_A01P034180.1_BRAR500_V3 (fragment) [CAN6990293.1]; BRAR500_A07P005130.1_BRAR500_V3 [CAN7048380.1]; BRAR500_A05P047270.1_BRAR500_V3 [CAN7003429.1]; BRAR500_A08P037710.1_BRAR500_V3 [CAN7036052.1]; BRAR500_A09P020020.1_BRAR500_V3 (fragment) [CAN6971599.1]; BRAR500_A02P040180.1_BRAR500_V3 [CAN7043997.1]; BRAR500_A03P048690.1_BRAR500_V3 [CAN7012831.1]; BRAR500_A08P033060.1_BRAR500_V3 [CAN7035122.1]; BRAR500_A05P043700.1_BRAR500_V3 [CAN7002715.1]; BRAR500_A08P032580.1_BRAR500_V3 [CAN7035026.1]; BRAR500_A09P062790.1_BRAR500_V3 [CAN6978729.1]; BRAR500_A05P044040.1_BRAR500_V3 [CAN7002783.1]